Inositol phosphate metabolism in Virgibacillus senegalensis SK 1
Subsystem of AGORA2 Virgibacillus senegalensis SK 1, a genome-scale metabolic model of Virgibacillus senegalensis SK 1, version 2.01. It holds 6 reactions and 4 genes.

- 5-Deoxy glucuronic acid ⇌ 2-deoxy-5-keto-D-gluconic acid in the cytosol. 5-deoxy-glucuronate isomerase (EC 5.3.1.-) (EC 5.3.1.30), encoded by BN1067_RS16670. MetaNetX MNXR18179.
- ATP + 2-deoxy-5-keto-D-gluconic acid → ADP + 6-phosphonato-5-dehydro-2-deoxy-D-gluconate(3-) + proton in the cytosol. 2-Deoxy-5-Keto-D-gluconate kinase (EC 2.7.1.92), encoded by unknown gene and BN1067_RS16670. MetaNetX MNXR8291.
- Water + 1D-myo-inositol 1-phosphate(2-) → myo-inositol + hydrogenphosphate in the cytosol. Myo-Inositol 1-Phosphatase (EC 3.1.3.25), encoded by BN1067_RS15870. Rhea 27673; KEGG R01185; MetaNetX MNXR101570.
- myo-inositol + Nicotinamide adenine dinucleotide → 2-Inosose + proton + Nicotinamide adenine dinucleotide - reduced in the cytosol. inositol 2 dehydrogenase (EC 1.1.1.18), encoded by BN1067_RS06005 or BN1067_RS08975. MetaNetX MNXR3109.
- Water + 1D-myo-inositol 3-phosphate(2-) → myo-inositol + hydrogenphosphate in the cytosol. Myo-Inositol 3-Phosphatase (EC 3.1.3.25), encoded by BN1067_RS15870. Rhea 30742; KEGG R01187; MetaNetX MNXR101574.
- Water + 1D-myo-inositol 4-phosphate(2-) → myo-inositol + hydrogenphosphate in the cytosol. Myo-Inositol 4-Phosphatase (EC 3.1.3.25), encoded by BN1067_RS15870. Rhea 30738; KEGG R01186; MetaNetX MNXR101579.

Genes: BN1067_RS16670, BN1067_RS06005, BN1067_RS08975, BN1067_RS15870